Pathway: Vancomycin resistance - Antarcticibacterium arcticum
KEGG pathway anp01502
Organism: Antarcticibacterium arcticum (Prokaryotes > Bacteria > Bacteroidota > Antarcticibacterium)
Projected from a reference pathway through KEGG orthologs, so not all of it need apply to this organism.
Class: Human Diseases > Drug resistance: antimicrobial

Genes
* FK178_09685: M15 family metallopeptidase [K08641; EC 3.4.13.22]
* FK178_00505: D-alanine--D-alanine ligase [K01921; EC 6.3.2.4]
* alr (FK178_12045): alanine racemase [K01775; EC 5.1.1.1]
* murF (FK178_14305): UDP-N-acetylmuramoyl-tripeptide--D-alanyl-D-alanine ligase [K01929; EC 6.3.2.10]
* FK178_14960: phospho-N-acetylmuramoyl-pentapeptide-transferase [K01000; EC 2.7.8.13]
* murG (FK178_14975): undecaprenyldiphospho-muramoylpentapeptide beta-N-acetylglucosaminyltransferase [K02563; EC 2.4.1.227]
